Organism: Hordeum vulgare
Source: MapMan bin assignment (PLAZA 5.0)

Genes assigned to this bin (2):
- Horvu_MOREX_7H01G618000
- Horvu_MOREX_3H01G343100

MapMan bin: RNA biosynthesis > RNA polymerase II-dependent transcription > transcription co-activation > TFIId complex > component TAF7
Identifier: 15.3.4.2.5
Parent bin: RNA biosynthesis > RNA polymerase II-dependent transcription > transcription co-activation > TFIId complex
